Organism: Thermopolyspora flexuosa. Proteins placed by automatic annotation (unreviewed entries).

Sub-pathway: UMP from uracil
Step 1 of 1: uracil phosphoribosyltransferase (EC 2.4.2.9). Genes: upp (FHX40_4770, A0A543IPY7)
  UMP + diphosphate = 5-phospho-alpha-D-ribose 1-diphosphate + uracil [RHEA:13017]

Pathway: UMP biosynthesis via salvage pathway (pyrimidine metabolism) in Thermopolyspora flexuosa.
